Pathway: Linoleic acid metabolism - Perognathus longimembris pacificus (Pacific pocket mouse)
KEGG pathway plop00591
Organism: Perognathus longimembris pacificus (Pacific pocket mouse) (Eukaryotes > Animals > Mammals > Rodents)
Derived from the reference map by orthology, which does not show that the pathway is active here.
Class: Metabolism > Lipid metabolism

Reactions
- Phosphatidylcholine => Linoleate. Phosphatidylcholine + H2O <=> 1-Acyl-sn-glycero-3-phosphocholine + Linoleate (R07064, EC 3.1.1.4). Catalysed by secretory phospholipase A2: 125341073, Pla2g12b (125346445), Pla2g1b (125347972), Pla2g3 (125349297), Pla2g2a (125354232), Pla2g5 (125354233), Pla2g2c (125354234), Pla2g2d (125354236), Pla2g2e (125355640), Pla2g2f (125355642); phospholipase B1, membrane-associated: Plb1 (125356606); cytosolic phospholipase A2: Pla2g4f (125340442), Pla2g4e (125340633), Pla2g4b (125340635), Pla2g4d (125340742), Pla2g4a (125359009), Pla2g4c (125368091); calcium-independent phospholipase A2: Pla2g6 (125347216); HRAS-like suppressor 3: 125362128.
- Linoleate => (9Z,11E)-(13S)-13-Hydroperoxyoctadeca-9,11-dienoic acid. Linoleate + Oxygen <=> (9Z,11E)-(13S)-13-Hydroperoxyoctadeca-9,11-dienoic acid (R03626, EC 1.13.11.33). Catalysed by arachidonate 15-lipoxygenase: 125365834, 125365978.
- Linoleate => 9(10)-EpOME. Linoleate + Oxygen + NADPH + H+ <=> 9(10)-EpOME + NADP+ + H2O (R07055, EC 1.14.14.1, 1.14.14.-). Catalysed by cytochrome P450 family 1 subfamily A2: 125368231; cytochrome P450 family 2 subfamily C: 125342134, 125346230, 125346232, 125346233, 125346234, 125346235, 125346236, 125346238, 125346239, 125346241, 125346243; cytochrome P450 family 2 subfamily E1: 125345916, Bet1l (125362239), 125364785; cytochrome P450 family 2 subfamily J: 125355228, 125355229.
- Linoleate => 12(13)-EpOME. Linoleate + Oxygen + NADPH + H+ <=> 12(13)-EpOME + NADP+ + H2O (R07056, EC 1.14.14.1, 1.14.14.-). Catalysed by cytochrome P450 family 1 subfamily A2: 125368231; cytochrome P450 family 2 subfamily C: 125342134, 125346230, 125346232, 125346233, 125346234, 125346235, 125346236, 125346238, 125346239, 125346241, 125346243; cytochrome P450 family 2 subfamily E1: 125345916, Bet1l, 125364785; cytochrome P450 family 2 subfamily J: 125355228, 125355229.
